Pathway: Pathways in cancer - Desmodus rotundus (common vampire bat) (part 1 of 2)
KEGG pathway dro05200
Organism: Desmodus rotundus (common vampire bat) (Eukaryotes > Animals > Mammals > Chiroptera)
Derived from the reference map by orthology, which does not show that the pathway is active here.
Class: Human Diseases > Cancer: overview

[Interactions and regulation (reference wiring, genes placed by orthology)]
  Testosterone activates AR.
  Dihydrotestosterone activates AR.
  The complex of AR + HSP90AB1/HSP90AA1/HSP90B1 activates AR.
  Progesterone/Flutamide/Estradiol-17beta activates AR.
  Cholesterol binds SHH.
  SHH inhibits PTCH1.
  PTCH1 inhibits SMO.
  SMO activates SUFU.
  SUFU has lost its interaction with GLI1/GLI2/GLI3.
  GLI1/GLI2/GLI3 induces expression of BMP2/BMP4, GLI1, WNT1 group (WNT1, WNT2, WNT2B, WNT3A, WNT3, WNT4, WNT5B, WNT5A, WNT6, WNT7A, WNT7B, WNT8B, WNT8A, WNT9A, WNT9B, WNT10A, WNT10B, WNT11, WNT16), HHIP and PTCH1/PTCH2.
  JAG1/JAG2 activates NOTCH1 group (NOTCH1, NOTCH2, NOTCH3, NOTCH4).
  NOTCH1 group induces expression of ERBB2, HES1/HES5, HEY2/HEYL/HEY1 and FLT4.
  DLL1/DLL4/DLL3 activates NOTCH1 group.
  Fumarate inhibits EGLN3/EGLN1/EGLN2.
  EGLN3/EGLN1/EGLN2 has lost its interaction with HIF1A/EPAS1.
  HIF1A/EPAS1 induces expression of SLC2A1, VEGFA group (VEGFA, VEGFB, PGF, VEGFC, VEGFD), PDGFB, TGFB1/TGFB2/TGFB3 and TGFA.
  HIF1A/EPAS1 binds ARNT/ARNT2 and CREBBP/EP300.
  The complex of ELOB + ELOC + VHL + CUL2 + RBX1 has lost its interaction with HIF1A/EPAS1.
  Acrolein inhibits KEAP1.
  KEAP1 inhibits NFE2L2.
  NFE2L2 induces expression of HMOX1, NQO1, MGST3 group (MGST3, GSTO1, GSTO2, GSTA1, GSTA4, GSTT2B, GSTT4, MGST2, MGST1, GSTP1, 112302231 [GST], 112302396 [GST], 112310706 [GST], 112310820 [GST], 112313548 [GST], 112313835 [GST], 112313988 [GST], 112317130 [GSTP]) and TXNRD2/TXNRD1/TXNRD3.
  4-Hydroxynonenal inhibits KEAP1.
  Superoxide inhibits KEAP1.
  Hydrogen peroxide inhibits KEAP1.
  Hydroperoxyl radical inhibits KEAP1.
  Hydroxyl radical inhibits KEAP1.
  FASLG activates FAS.
  FAS activates FADD.
  FADD activates CASP8.
  CASP8 activates BID.
  BID acts indirectly on CYCS/112320658 [CYC]/112322221 [CYC].
  CYCS/112320658 [CYC]/112322221 [CYC] activates CASP9.
  CYCS/112320658 [CYC]/112322221 [CYC] binds APAF1.
  CASP9 activates CASP3/CASP7.
  TGFB1/TGFB2/TGFB3 activates the complex of TGFBR1 + TGFBR2.
  The complex of TGFBR1 + TGFBR2 has lost its interaction with SMAD2.
  SMAD2 binds SMAD4.
  CASP3 activates DCC.
  DCC has lost its interaction with the complex of CASP9 + APPL1.
  The complex of CASP9 + APPL1 has lost its interaction with CASP3.
  KIF7 binds SUFU.
  Nitric oxide inhibits KEAP1.
  BCL2L1 inhibits BAX and BAK1.
  BAK1 activates CYCS/112320658 [CYC]/112322221 [CYC].
  BAX activates CYCS/112320658 [CYC]/112322221 [CYC].
  BAD inhibits BCL2.
  BCL2 inhibits BAX.
  BBC3 inhibits BCL2.
  BCL2L11 inhibits BCL2.
  MECOM activates the complex of CTBP2/CTBP1 + HDAC2/HDAC1.
  WNT1 group activates the complex of FZD7 group (FZD7, FZD1, FZD2, FZD3, FZD4, FZD5, FZD8, FZD6, FZD10, FZD9, 112319832 [FZD1_7]) + LRP5/LRP6.
  The complex of FZD7 group + LRP5/LRP6 activates DVL1/DVL3/DVL2.
  DVL1/DVL3/DVL2 inhibits GSK3B.
  GSK3B has lost its interaction with CTNNB1.
  CTNNB1 activates TCF7 group (TCF7, TCF7L1, TCF7L2, LEF1).
  TCF7 group induces expression of BIRC5/112302993 [BIRC5], MYC and CCND1.
  F2 activates F2R group (F2R, F2RL3, LPAR1, LPAR2, LPAR3, LPAR4, LPAR5, LPAR6, AGTR1) and CXCR4.
  AGT activates F2R group and CXCR4.
  RUNX1/MECOM activates the complex of CTBP2/CTBP1 + HDAC2/HDAC1.
  Prostaglandin E2 activates PTGER2/PTGER3/PTGER4.
  CXCL12 activates CXCR4.
  1-Acyl-sn-glycerol 3-phosphate activates F2R group and CXCR4.
  MDM2 inhibits TP53.
  TP53 has lost its interaction with CDKN1A, GADD45G group (GADD45G, GADD45A, GADD45B, 112312272 [GADD45]), BAK1, POLK, BAX and DDB2.
  CDKN1A inhibits the complex of CCND1/CCND2/CCND3 + CDK4/CDK6.
  The complex of CCND1/CCND2/CCND3 + CDK4/CDK6 phosphorylates RB1.
  RB1 dissociates from E2F1/E2F2/E2F3.
  COL4A5 group (COL4A5, COL4A6, COL4A3, COL4A4, COL4A2, COL4A1, LAMA2, LAMA1, LAMA5, LAMA3, LAMB1, LAMB2, LAMB3, LAMB4, LAMC1, LAMC2, LAMC3, FN1, 112309774 [LAMB2]) activates the complex of ITGB1 + ITGA2 group (ITGA2, ITGA2B, ITGA3, ITGA6, ITGAV).
  F2 activates BDKRB1 group (BDKRB1, BDKRB2, EDNRA, EDNRB).
  BDKRB1 group activates GNA11/112300359 [GNAQ].
  GNA11/112300359 [GNAQ] activates PLCB4 group (PLCB4, PLCB1, PLCB2, PLCB3).
  PLCB4 group activates D-myo-Inositol 1,4,5-trisphosphate, Diacylglycerol and Calcium cation.
  Calcium cation activates RASGRP1 group (RASGRP1, RASGRP2, RASGRP3, RASGRP4).
  RASGRP1 group activates KRAS group (KRAS, HRAS, NRAS, 112304041 [KRAS]).
  KRAS group activates ARAF/BRAF/RAF1, PIK3CD group (PIK3CD, PIK3CA, PIK3CB, PIK3R2, PIK3R3, PIK3R1), RASSF1 and RALGDS.
  PIK3CD group activates Phosphatidylinositol-3,4,5-trisphosphate.
  Phosphatidylinositol-3,4,5-trisphosphate activates AKT1/AKT3/AKT2.
  AKT1/AKT3/AKT2 inhibits GSK3B, CASP9, BAD, FOXO1, CDKN1B and CDKN1A by phosphorylation.
  AKT1/AKT3/AKT2 activates CHUK/IKBKB/IKBKG, MTOR and MDM2 by phosphorylation.
  CHUK/IKBKB/IKBKG phosphorylates NFKBIA.
  NFKBIA dissociates from NFKB1/NFKB2/RELA.
  NFKB1/NFKB2/RELA induces expression of PTGS2, NOS2, BCL2, BIRC3 group (BIRC3, BIRC2, XIAP, BIRC7), BCL2L1, TRAF1 group (TRAF1, TRAF2, TRAF3, TRAF4, TRAF5, TRAF6) and CCND1.
  MTOR activates RPS6KB1/RPS6KB2 by phosphorylation.
  BAD inhibits BCL2L1.
  ARAF/BRAF/RAF1 activates MAP2K1/MAP2K2 by phosphorylation.
  MAP2K1/MAP2K2 activates MAPK1/MAPK3 by phosphorylation.
  MAPK1/MAPK3 activates JUN, FOS, MYC, ETS1 and RPS6KA5 by phosphorylation.
  MYC induces expression of VEGFA group, CXCL8, MMP1/MMP2/MMP9, CCND1 and CDK4.
  FOS induces expression of VEGFA group, CXCL8, MMP1/MMP2/MMP9, CCND1 and CDK4.
  JUN induces expression of VEGFA group, CXCL8, MMP1/MMP2/MMP9, CCND1 and CDK4.
  RPS6KA5 induces expression of MYC.
  ETS1 induces expression of VEGFA group, MMP1/MMP2/MMP9, CXCL8, CCND1 and CDK4.
  RASSF1 has lost its interaction with STK4 and CCND1.
  RALGDS activates RALA/RALB and RAC1 group (RAC1, RAC2, RAC3, RHOA, 112307557 [RHOA]).
  RAC1 group acts indirectly on MAPK9/MAPK8/MAPK10.
  RALA/RALB activates RALBP1 and PLD1/PLD2.
  PLD1/PLD2 activates Phosphatidate.
  RALBP1 inhibits CDC42 group (CDC42, RAC1, RAC2, RAC3).
  Diacylglycerol activates PRKCA/PRKCB/PRKCG and RASGRP1 group.
  KNG1/112305188 [KNG] activates BDKRB1 group.
  EDN1 activates BDKRB1 group.
  BCR/ABL1 activates STAT5B/112298561 [STAT5A] and GRB2.
  BCR/ABL1 activates the complex of CRKL/CRK + CBL by phosphorylation.
  The complex of CRKL/CRK + CBL activates PIK3CD group.
  STAT5B/112298561 [STAT5A] induces expression of BCL2L1 and PIM1/PIM2.
  GRB2 activates SOS1/SOS2.
  SOS1/SOS2 activates KRAS group.
  PTEN has lost its interaction with Phosphatidylinositol-3,4,5-trisphosphate.
  NKX3-1 has lost its interaction with AKT1/AKT3/AKT2.
  TERT activates DNA.
  The complex of MYC + MAX inhibits ZBTB17.
  The complex of MYC + MAX induces expression of CKS2/CKS1B.
  ZBTB17 induces expression of CDKN2B.
  CDKN2B inhibits the complex of CCND1/CCND2/CCND3 + CDK4/CDK6.
  CKS2/CKS1B activates the complex of SKP2 + SKP1/CUL1/RBX1.
  The complex of SKP2 + SKP1/CUL1/RBX1 inhibits CDKN1B.
  CDKN1B inhibits the complex of CDK2 + CCNE1/CCNE2.
  The complex of CDK2 + CCNE1/CCNE2 phosphorylates RB1.
  AGT activates BDKRB1 group.
  IL2 group (IL2, IL3, IL4, IL5, IL6, IL7, IL12A, IL12B, IL13, IL15, IL23A, EPO, IFNG, 112297048 [IFNA], 112302798 [IFNA], 112302800 [IFNA]) activates IL2RA group (IL2RA, IL2RB, IL2RG, IL3RA, IL4R, CSF2RB, IL5RA, IL6R, IL6ST, IL7R, IL12RB1, IL12RB2, IL13RA1, IL15RA, IL23R, EPOR, IFNAR1, IFNAR2, IFNGR1, IFNGR2, 112304724 [IL4R]).
  IL2RA group activates JAK1/JAK2/JAK3.
  JAK1/JAK2/JAK3 activates STAT3, STAT1, STAT5B/112298561 [STAT5A] and STAT2/STAT4/STAT6 by phosphorylation.
  STAT3 induces expression of VEGFA group.
  STAT1 induces expression of VEGFA group.
  TGFA activates EGFR.
  EGFR activates PIK3CD group, JAK1/JAK2/JAK3 and PLCG1/PLCG2.
  PLCG1/PLCG2 activates Diacylglycerol and Calcium cation.
  PRKCA/PRKCB/PRKCG activates ARAF/BRAF/RAF1 and ELK1.
  PRKCA/PRKCB/PRKCG acts indirectly on KRAS group.
  Calcium cation activates PRKCA/PRKCB/PRKCG and CALM2 group (CALM2, CALML6, CALM1, CALML4, CALM3, CALML3, 112301078 [CALM], 112321120 [CALM]).
  CALM2 group activates CAMK2G group (CAMK2G, CAMK2B, CAMK2D, CAMK2A).
  CAMK2G group indirectly activates KRAS group.
  PDGFA/PDGFB activates PDGFRA/PDGFRB.
  PDGFRA/PDGFRB activates PLCG1/PLCG2, GRB2 and PIK3CD group.
  IGF1/IGF2 activates IGF1R.
  IGF1R activates PLCG1/PLCG2, GRB2 and PIK3CD group.
  KITLG activates KIT.
  KIT activates PIK3CD group and GRB2.
  FLT3LG activates FLT3.
  FLT3 activates PIK3CD group and GRB2.
  EGF activates EGFR.
  ERBB2 activates PIK3CD group and JAK1/JAK2/JAK3.
  EML4/ALK activates JAK1/JAK2/JAK3 and PIK3CD group.
  EML4/ALK indirectly activates KRAS group.
  RASSF5 binds RASSF1.
  HGF activates MET.
  MET activates GRB2.
  FGF1 group (FGF1, FGF2, FGF8, FGF6, FGF17, FGF20, FGF7, FGF22, FGF10, FGF4, FGF3, FGF16, FGF18, FGF5, FGF9, FGF19, FGF21, FGF23) activates FGFR1/FGFR2/FGFR4.
  FGFR1/FGFR2/FGFR4 activates GRB2.
  NTRK1 group (NTRK1, TPM3, TPR, TFG) acts indirectly on KRAS group.
  RET/CCDC6/NCOA4 acts indirectly on KRAS group.
  RASSF1 has lost its interaction with KRAS group.
  DAPK1/DAPK2/DAPK3 has lost its interaction with MAPK1/MAPK3.
  PAX8/PPARG binds RXRA/RXRB/RXRG.
  Estradiol-17beta binds the complex of NCOA1/NCOA3 + FOS/JUN/SP1 + ESR1/ESR2.
  The complex of NCOA1/NCOA3 + FOS/JUN/SP1 + ESR1/ESR2 induces expression of CCND1, MYC and PPARD.
  ZBTB16/RARA induces expression of JUP and CCNA1/CCNA2.
  JUP induces expression of PPARD, MYC and CCND1.
  JUP binds TCF7 group.
  PML/RARA inhibits SPI1.
  PML/RARA induces expression of JUP and CCNA1/CCNA2.
  SPI1 has lost its interaction with CSF3R, CSF2RA and CSF1R.
  RUNX1/RUNX1T1 inhibits SPI1 and CEBPA.
  RUNX1/RUNX1T1 induces expression of JUP.
  RUNX1/RUNX1T1 has lost its interaction with CSF1R.
  CEBPA has lost its interaction with CSF3R, IL6, E2F1/E2F2/E2F3 and MYC.
  RUNX1 has lost its interaction with CSF1R.
  EML4/ALK activates PLCG1/PLCG2.
  Retinoate/9-cis-Retinoic acid has lost its interaction with the complex of RARB + RXRA/RXRB/RXRG.
  Estradiol-17beta binds ESR1/ESR2.

[Genes]
  WNT2 (112300214): protein Wnt-2 [K00182]
  WNT2B (112314027): protein Wnt-2b [K00182]
  WNT3A (112304943): protein Wnt-3a [K00312]
  WNT3 (112316534): proto-oncogene Wnt-3 [K00312]
  NQO1 (112300665): NAD(P)H dehydrogenase [quinone] 1 [K00355; EC 1.6.5.2]
  WNT4 (112299558): protein Wnt-4 [K00408]
  WNT5B (112300408): protein Wnt-5b [K00444]
  WNT5A (112301279): protein Wnt-5a isoform X1 [K00444]
  WNT6 (112308052): protein Wnt-6 [K00445]
  HMOX1 (112321737): heme oxygenase 1 [K00510; EC 1.14.14.18]
  WNT7A (112320683): protein Wnt-7a [K00572]
  WNT7B (112322077): protein Wnt-7b [K00572]
  WNT8B (112300327): protein Wnt-8b [K00714]
  WNT8A (112318177): protein Wnt-8a [K00714]
  MGST3 (112298797): microsomal glutathione S-transferase 3 [K00799; EC 2.5.1.18]
  GSTO1 (112300174): glutathione S-transferase omega-1 [K00799; EC 2.5.1.18]
  GSTO2 (112300216): glutathione S-transferase omega-2 isoform X1 [K00799; EC 2.5.1.18]
  GSTA1 (112302174): glutathione S-transferase A1 [K00799; EC 2.5.1.18]
  112302231: glutathione S-transferase A2-like [K00799; EC 2.5.1.18]
  GSTA4 (112302317): glutathione S-transferase A4 [K00799; EC 2.5.1.18]
  112302396: LOW QUALITY PROTEIN: glutathione S-transferase alpha-4-like [K00799; EC 2.5.1.18]
  GSTT2B (112310497): LOW QUALITY PROTEIN: glutathione S-transferase theta-1-like [K00799; EC 2.5.1.18]
  112310706: glutathione S-transferase theta-2B-like [K00799; EC 2.5.1.18]
  GSTT4 (112310713): glutathione S-transferase theta-4-like [K00799; EC 2.5.1.18]
  112310820: glutathione S-transferase theta-3-like isoform X1 [K00799; EC 2.5.1.18]
  MGST2 (112312433): microsomal glutathione S-transferase 2 isoform X1 [K00799; EC 2.5.1.18]
  112313548: glutathione S-transferase Mu 3 [K00799; EC 2.5.1.18]
  112313835: glutathione S-transferase Mu 1-like [K00799; EC 2.5.1.18]
  112313988: glutathione S-transferase Mu 1-like [K00799; EC 2.5.1.18]
  MGST1 (112318506): microsomal glutathione S-transferase 1 [K00799; EC 2.5.1.18]
  PIK3CD (112299448): phosphatidylinositol 4,5-bisphosphate 3-kinase catalytic subunit delta isoform [K00922; EC 2.7.1.153]
  PIK3CA (112307667): phosphatidylinositol 4,5-bisphosphate 3-kinase catalytic subunit alpha isoform [K00922; EC 2.7.1.153]
  PIK3CB (112310002): phosphatidylinositol 4,5-bisphosphate 3-kinase catalytic subunit beta isoform isoform X1 [K00922; EC 2.7.1.153]
  WNT9A (112304972): protein Wnt-9a [K01064]
  WNT9B (112316510): protein Wnt-9b [K01064]
  PTEN (112307354): phosphatidylinositol 3,4,5-trisphosphate 3-phosphatase and dual-specificity protein phosphatase PTEN [K01110; EC 3.1.3.16, 3.1.3.48, 3.1.3.67]
  PLD1 (112307458): phospholipase D1 isoform X1 [K01115; EC 3.1.4.4]
  PLD2 (112308502): phospholipase D2 [K01115; EC 3.1.4.4]
  PLCG1 (112303845): 1-phosphatidylinositol 4,5-bisphosphate phosphodiesterase gamma-1 isoform X1 [K01116; EC 3.1.4.11]
  F2 (112303389): prothrombin [K01313; EC 3.4.21.5]
  WNT10A (112308080): protein Wnt-10a [K01357]
  WNT10B (112318480): protein Wnt-10b [K01357]
  WNT11 (112315988): protein Wnt-11 [K01384]
  MMP1 (112317543): interstitial collagenase [K01388; EC 3.4.24.7]
  MMP2 (112296673): 72 kDa type IV collagenase [K01398; EC 3.4.24.24]
  MMP9 (112304108): matrix metalloproteinase-9 [K01403; EC 3.4.24.35]
  WNT16 (112299924): protein Wnt-16 [K01558]
  FH (112318845): fumarate hydratase, mitochondrial [K01679; EC 4.2.1.2]
  APAF1 (112321814): apoptotic protease-activating factor 1 [K02084]
  APC (112307214): adenomatous polyposis coli protein isoform X1 [K02085]
  APC2 (112312489): adenomatous polyposis coli protein 2 [K02085]
  CDK4 (112319119): cyclin-dependent kinase 4 [K02089; EC 2.7.11.22]
  CDK6 (112319896): cyclin-dependent kinase 6 [K02091; EC 2.7.11.22]
  CTNNB1 (112309496): catenin beta-1 [K02105]
  AXIN1 (112298256): axin-1 isoform X1 [K02157]
  BAD (112317275): bcl2-associated agonist of cell death [K02158]
  BAX (112310132): apoptosis regulator BAX [K02159]
  BCL2 (112322759): LOW QUALITY PROTEIN: apoptosis regulator Bcl-2 [K02161]
  CALM2 (112297939): calmodulin-2 [K02183]
  CALML6 (112299615): calmodulin-like protein 6 [K02183]
  112301078: calmodulin-beta-like [K02183]
  CALM1 (112311250): calmodulin-1 [K02183]
  CALML4 (112311702): LOW QUALITY PROTEIN: calmodulin-like protein 4 [K02183]
  CALM3 (112312926): calmodulin-3 [K02183]
  112321120: calmodulin-like [K02183]
  CALML3 (112322988): calmodulin-like protein 3 [K02183]
  CASP3 (112306749): caspase-3 isoform X1 [K02187; EC 3.4.22.56]
  CDK2 (112319068): cyclin-dependent kinase 2 [K02206; EC 2.7.11.22]
  CKS2 (112307279): cyclin-dependent kinases regulatory subunit 2 [K02219]
  CKS1B (112314333): cyclin-dependent kinases regulatory subunit 1 [K02219]
  FZD2 (112298874): frizzled-2 [K02235]
  FZD3 (112312643): frizzled-3 [K02329]
  DVL1 (112299028): segment polarity protein dishevelled homolog DVL-1 isoform X1 [K02353]
  DVL3 (112307915): segment polarity protein dishevelled homolog DVL-3 [K02353]
  DVL2 (112308629): segment polarity protein dishevelled homolog DVL-2 [K02353]
  FZD4 (112316049): frizzled-4 isoform X1 [K02354]
  FADD (112317320): FAS-associated death domain protein [K02373]
  FZD5 (112307880): frizzled-5 [K02375]
  FZD8 (112317861): frizzled-8 [K02375]
  FZD6 (112315458): frizzled-6 [K02376]
  FZD7 (112308037): frizzled-7 [K02432]
  112319832: frizzled-1 [K02432]
  FZD1 (112319843): LOW QUALITY PROTEIN: frizzled-1-like [K02432]
  NFKB1 (112317867): nuclear factor NF-kappa-B p105 subunit isoform X1 [K02580]
  NOTCH1 (112306567): neurogenic locus notch homolog protein 1 [K02599]
  TCF7 (112318180): transcription factor 7 isoform X1 [K02620]
  PIK3R2 (112305224): phosphatidylinositol 3-kinase regulatory subunit beta [K02649]
  PIK3R3 (112314466): phosphoinositide-3-kinase regulatory subunit alpha/beta/delta [K02649]
  PIK3R1 (112321016): phosphatidylinositol 3-kinase regulatory subunit alpha isoform X1 [K02649]
  PRKCA (112316515): protein kinase C alpha type [K02677; EC 2.7.11.13]
  ETS1 (112301871): C-ets-1 [K02678]
  HRAS (112317099): GTPase HRas isoform X1 [K02833]
  FZD10 (112310340): frizzled-10 [K02842]
  FZD9 (112314758): frizzled-9 [K02842]
  LRP5 (112317031): low density lipoprotein receptor-related protein 5/6 [K03068]
  LRP6 (112318564): low density lipoprotein receptor-related protein 5/6 [K03068]
  GSK3B (112320540): glycogen synthase kinase-3 beta isoform X1 [K03083; EC 2.7.11.26]
  SKP1 (112318134): S-phase kinase-associated protein 1 [K03094]
  SOS1 (112297971): son of sevenless homolog 1 isoform X1 [K03099]
  SOS2 (112310995): son of sevenless homolog 2 [K03099]
  TRAF1 (112306476): TNF receptor-associated factor 1 [K03172]
  TRAF2 (112306448): TNF receptor-associated factor 2 [K03173; EC 2.3.2.27]
  TRAF3 (112311693): TNF receptor-associated factor 3 [K03174]
  TRAF6 (112303407): TNF receptor-associated factor 6 isoform X1 [K03175; EC 2.3.2.27]
  NTRK1 (112315668): high affinity nerve growth factor receptor [K03176; EC 2.7.10.1]
  WNT1 (112318261): LOW QUALITY PROTEIN: proto-oncogene Wnt-1 [K03209]
  CUL1 (112308266): cullin 1 [K03347]
  POLK (112307522): DNA polymerase kappa [K03511; EC 2.7.7.7]
  RBX1 (112321770): E3 ubiquitin-protein ligase RBX1 [K03868; EC 2.3.2.32]
  CUL2 (112317666): cullin 2 [K03870]
  VHL (112301235): von Hippel-Lindau disease tumor supressor [K03871]
  ELOC (112320827): elongin-C [K03872]
  ELOB (112298324): elongin-B [K03873]
  SKP2 (112321074): S-phase kinase-associated protein 2 isoform X1 [K03875]
  KNG1 (112305173): kininogen-1 isoform X1 [K03898]
  112305188: kininogen-1-like isoform X1 [K03898]
  F2R (112307510): proteinase-activated receptor 1 [K03914]
  BDKRB1 (112310964): B1 bradykinin receptor [K03915]
  BDKRB2 (112311203): B2 bradykinin receptor [K03916]
  HSP90AB1 (112302203): LOW QUALITY PROTEIN: heat shock protein HSP 90-beta [K04079]
  HSP90AA1 (112311492): heat shock protein HSP 90-alpha [K04079]
  AGTR1 (112301009): type-1 angiotensin II receptor [K04166]
  CXCR4 (112313099): C-X-C chemokine receptor type 4 [K04189]
  EDNRA (112312673): endothelin-1 receptor [K04197]
  EDNRB (112310821): endothelin receptor type B [K04198]
  F2RL3 (112304954): proteinase-activated receptor 4 [K04236]
  PTGER2 (112311151): prostaglandin E2 receptor EP2 subtype [K04259]
  PTGER3 (112309247): prostaglandin E2 receptor EP3 subtype [K04260]
  PTGER4 (112320979): prostaglandin E2 receptor EP4 subtype [K04261]
  LPAR6 (112313055): lysophosphatidic acid receptor 6 [K04273]
  LPAR4 (112317954): lysophosphatidic acid receptor 4 [K04275]
  LPAR1 (112304468): lysophosphatidic acid receptor 1 [K04289]
  LPAR2 (112305257): lysophosphatidic acid receptor 2 [K04291]
  LPAR3 (112309315): lysophosphatidic acid receptor 3 [K04294]
  PRKACA (112301523): cAMP-dependent protein kinase catalytic subunit alpha [K04345; EC 2.7.11.11]
  PRKACB (112309395): cAMP-dependent protein kinase catalytic subunit beta [K04345; EC 2.7.11.11]
  GNA12 (112319524): guanine nucleotide-binding protein subunit alpha-12 [K04346]
  GNG14 (112301587): LOW QUALITY PROTEIN: putative guanine nucleotide-binding protein G(I)/G(S)/G(O) subunit gamma-14 [K04347]
  GNG12 (112309207): guanine nucleotide-binding protein G(I)/G(S)/G(O) subunit gamma-12 [K04347]
  RASGRP1 (112311978): RAS guanyl-releasing protein 1 isoform X1 [K04350]
  EGF (112296254): pro-epidermal growth factor isoform X1 [K04357]
  FGF8 (112300468): fibroblast growth factor [K04358]
  FGF6 (112302323): fibroblast growth factor 6 [K04358]
  FGF17 (112305225): fibroblast growth factor 17 isoform X1 [K04358]
  FGF20 (112306790): fibroblast growth factor 20 [K04358]
  FGF7 (112311746): fibroblast growth factor 7 [K04358]
  FGF22 (112312291): fibroblast growth factor 22 [K04358]
  FGF10 (112315295): LOW QUALITY PROTEIN: fibroblast growth factor 10 [K04358]
  FGF4 (112317419): fibroblast growth factor 4 [K04358]
  FGF3 (112317420): fibroblast growth factor 3 [K04358]
  FGF16 (112317958): LOW QUALITY PROTEIN: fibroblast growth factor 16 [K04358]
  FGF18 (112319696): fibroblast growth factor 18 [K04358]
  FGF5 (112319711): fibroblast growth factor 5 isoform X1 [K04358]
  FGF9 (112323185): fibroblast growth factor 9 [K04358]
  PDGFA (112319719): platelet-derived growth factor subunit A isoform X1 [K04359]
  EGFR (112306912): epidermal growth factor receptor [K04361; EC 2.7.10.1]
  FGFR1 (112306733): fibroblast growth factor receptor 1 isoform X1 [K04362; EC 2.7.10.1]
  PDGFRA (112316918): platelet-derived growth factor receptor alpha [K04363; EC 2.7.10.1]
  GRB2 (112298645): growth factor receptor-bound protein 2 [K04364]
  BRAF (112299790): serine/threonine-protein kinase B-raf [K04365; EC 2.7.11.1]
  RAF1 (112301126): RAF proto-oncogene serine/threonine-protein kinase isoform X1 [K04366; EC 2.7.11.1]
  MAP2K1 (112311345): dual specificity mitogen-activated protein kinase kinase 1 [K04368; EC 2.7.12.2]
  MAP2K2 (112312483): dual specificity mitogen-activated protein kinase kinase 2 [K04369; EC 2.7.12.2]
  MAPK1 (112301746): mitogen-activated protein kinase 1 [K04371; EC 2.7.11.24]
  MAPK3 (112304801): mitogen-activated protein kinase 3 [K04371; EC 2.7.11.24]
  ELK1 (112322485): ETS domain-containing protein Elk-1 [K04375]
  MYC (112315592): myc proto-oncogene protein [K04377]
  FOS (112311412): proto-oncogene c-Fos [K04379]
  AXIN2 (112316324): axin-2 isoform X1 [K04385]
  TGFBR2 (112309970): TGF-beta receptor type-2 [K04388; EC 2.7.11.30]
  FASLG (112297049): tumor necrosis factor ligand superfamily member 6 [K04389]
  FAS (112307358): tumor necrosis factor receptor superfamily member 6 [K04390]
  RAC1 (112319549): ras-related C3 botulinum toxin substrate 1 [K04392]
  CDC42 (112299195): cell division control protein 42 homolog isoform X1 [K04393]
  CASP7 (112300184): caspase-7 [K04397; EC 3.4.22.60]
  CASP8 (112307787): caspase-8 [K04398; EC 3.4.22.61]
  CASP9 (112299456): caspase-9 [K04399; EC 3.4.22.62]
  GADD45G (112307265): growth arrest and DNA damage-inducible protein GADD45 gamma [K04402]
  GADD45A (112309280): growth arrest and DNA damage-inducible protein GADD45 alpha [K04402]
  112312272: growth arrest and DNA-damage-inducible protein [K04402]
  GADD45B (112312410): growth arrest and DNA-damage-inducible protein [K04402]
  STK4 (112303982): serine/threonine-protein kinase 4 [K04411]
  CRKL (112301790): crk-like protein [K04438]
  CRK (112308445): adapter molecule crk isoform X1 [K04438]
  MAPK9 (112296379): mitogen-activated protein kinase 9 isoform X1 [K04440; EC 2.7.11.24]
  MAPK8 (112305558): mitogen-activated protein kinase 8 isoform X1 [K04440; EC 2.7.11.24]
  MAPK10 (112317841): mitogen-activated protein kinase 10 isoform X1 [K04440; EC 2.7.11.24]
  RPS6KA5 (112311411): ribosomal protein S6 kinase alpha-5 [K04445; EC 2.7.11.1]
  JAK2 (112299737): tyrosine-protein kinase JAK2 [K04447; EC 2.7.10.2]
  JUN (112314642): LOW QUALITY PROTEIN: transcription factor AP-1 [K04448]
  TP53 (112308825): cellular tumor antigen p53 [K04451]
  MAX (112311197): protein max isoform X1 [K04453]
  AKT1 (112311458): RAC-alpha serine/threonine-protein kinase isoform X1 [K04456; EC 2.7.11.1]
  AKT3 (112318919): RAC-gamma serine/threonine-protein kinase [K04456; EC 2.7.11.1]
  AKT2 (112320130): RAC-beta serine/threonine-protein kinase [K04456; EC 2.7.11.1]
